Thiamine metabolism in Gemella haemolysans M341
Subsystem of AGORA2 Gemella haemolysans M341, a genome-scale metabolic model of Gemella haemolysans M341, version 2.01. It holds 10 reactions and 22 genes.
Reactions are grouped by the subsystem they have in other AGORA2 strains.

reaction | equation | compartment | EC | gene rule | PMID
tRNA uracil 4-sulfurtransferase | Adenylyl-[ThiS protein] + S-sulfanylcysteine-[IscS protein] + NADPH ⇌ AMP + HS-[IscS protein] + NADP+ + Thiocarboxy-[ThiS protein] | cytoplasm | - | 562981.3.149_20.peg | -
thiazole phosphate synthesis | ATP + L-cysteine + 1-deoxy-D-xylulose 5-phosphate + L-tyrosine → 4-Hydroxy-benzyl alcohol + 4-Methyl-5-(2-phosphoethyl)-thiazole + L-alanine + AMP + CO2 + H2O + H+ + Diphosphate | cytoplasm | - | unknown genes and (WP_003147347.1 or WP_003146349.1 or WP_003145964.1 or HMPREF0428_RS06140 or HMPREF0428_RS02150 or HMPREF0428_RS00780 or WP_035466869.1) and unknown gene and HMPREF0428_RS00785 | -
thiamine-phosphate diphosphorylase | 2-Methyl-4-amino-5-hydroxymethylpyrimidine diphosphate + 4-Methyl-5-(2-phosphoethyl)-thiazole + H+ → Diphosphate + Thiamin monophosphate | cytoplasm | 2.5.1.3 | HMPREF0428_RS03485 | -
thiamine-phosphate kinase | ATP + Thiamin monophosphate → ADP + Thiamine diphosphate | cytoplasm | 2.7.4.16 | WP_003147336.1 or HMPREF0428_RS06095 | -
Thiamine-phosphate diphosphorylase | 2-Methyl-4-amino-5-hydroxymethylpyrimidine diphosphate + 4-Methyl-5-[2-(phosphonooxy)ethyl]-1,3-thiazole-2-carboxylate + 2 H+ ⇌ CO2 + Diphosphate + Thiamin monophosphate | cytoplasm | - | 562981.3.689_5.peg | -
Thiamin Pyrophosphokinase (Ec 2.7.6.2) | ATP + Thiamin → AMP + H+ + Thiamine diphosphate | cytoplasm | 2.7.6.2 | HMPREF0428_RS01960 | -
thiaminase | H2O + Thiamin → 4-Amino-5-hydroxymethyl-2-methylpyrimidine + 4-Methyl-5-(2-hydroxyethyl)-thiazole + H+ | cytoplasm | 3.5.99.2 | HMPREF0428_RS03500 or WP_003147653.1 or HMPREF0428_RS07670 or HMPREF0428_RS04510 | -
hydroxymethylpyrimidine kinase (ATP) | 4-Amino-5-hydroxymethyl-2-methylpyrimidine + ATP → 4-Amino-2-methyl-5-phosphomethylpyrimidine + ADP + H+ | cytoplasm | 2.7.1.49 | HMPREF0428_RS03495 | -
phosphomethylpyrimidine kinase | 4-Amino-2-methyl-5-phosphomethylpyrimidine + ATP → 2-Methyl-4-amino-5-hydroxymethylpyrimidine diphosphate + ADP | cytoplasm | 2.7.4.7 | 562981.3.691_18.peg | -
hydroxyethylthiazole kinase | 4-Methyl-5-(2-hydroxyethyl)-thiazole + ATP → 4-Methyl-5-(2-phosphoethyl)-thiazole + ADP + H+ | cytoplasm | 2.7.1.50 | WP_003146722.1 or HMPREF0428_RS03490 | -

Genes: WP_003146722.1, HMPREF0428_RS03490, HMPREF0428_RS03495, 562981.3.691_18.peg, 562981.3.149_20.peg, WP_003147347.1, WP_003146349.1, WP_003145964.1, HMPREF0428_RS06140, HMPREF0428_RS02150, HMPREF0428_RS00780, WP_035466869.1, HMPREF0428_RS00785, HMPREF0428_RS01960, HMPREF0428_RS03500, WP_003147653.1, HMPREF0428_RS07670, HMPREF0428_RS04510, WP_003147336.1, HMPREF0428_RS06095, HMPREF0428_RS03485, 562981.3.689_5.peg